A KEGG organism pathway
Organism: Cariama cristata (Red-legged seriema) (Eukaryotes > Animals > Birds > Cariamiformes)
Derived from the reference map by orthology, which does not show that the pathway is active here.

Interactions and regulation (reference wiring, genes placed by orthology)
  Key: -> activation, -| inhibition, => induced expression, =| repressed expression, --- binding, -+- dissociation, ..> indirect effect, -/- lost interaction, ... state change.
  RFNG/LFNG/MFNG -> NOTCH1/104168674 [NOTCH2] (inhibition)
  NOTCH1/104168674 [NOTCH2] -> DTX2/DTX3L
  NOTCH1/104168674 [NOTCH2] is linked to RBPJL/RBPJ via Notch intracellular domain
  RBPJL/RBPJ => HES5 group (HES5, 104157883 [HES1], 104166138 [HES5], 104166139 [HES5]); HEY1/HEYL
  RBPJL/RBPJ --- SNW1
  DLL1/DLL4 -> NOTCH1/104168674 [NOTCH2]
  JAG1/JAG2 -> NOTCH1/104168674 [NOTCH2] (inhibition)
  ADAM17 -> NOTCH1/104168674 [NOTCH2]
  NUMB -| NOTCH1/104168674 [NOTCH2]
  ITCH -| NOTCH1/104168674 [NOTCH2] (ubiquitination)
  the complex of APH1A/104166205 [APH1] + PSEN1/PSEN2 + NCSTN -> NOTCH1/104168674 [NOTCH2]
  the complex of KAT2B/104168524 [EP300] + MAML1 -> RBPJL/RBPJ
  DVL1/104163555 [DVL] -| NOTCH1/104168674 [NOTCH2]
  104161160 [SPEN] -| RBPJL/RBPJ
  the complex of HDAC2/HDAC1 + CTBP2/CTBP1/104169342 [CTBP] -| RBPJL/RBPJ
  104157883 [HES1] -| RBPJL/RBPJ
  the complex of HDAC2/HDAC1 + TLE1/TLE4 -| RBPJL/RBPJ
  the complex of HDAC2/HDAC1 + 104167486 [CIR] + NCOR2 -| RBPJL/RBPJ
  ATXN1/ATXN1L -| RBPJL/RBPJ

Genes
  DLL1 (104162569): delta-like protein 1 [K06051]
  DLL4 (104162829): delta-like protein 4 [K06051]
  JAG1 (104161187): LOW QUALITY PROTEIN: protein jagged-1 [K06052]
  JAG2 (104157548): protein jagged-2 [K21635]
  RFNG (104165081): beta-1,3-N-acetylglucosaminyltransferase radical fringe [K05948; EC 2.4.1.222]
  LFNG (104159202): beta-1,3-N-acetylglucosaminyltransferase lunatic fringe [K05948; EC 2.4.1.222]
  MFNG (104163981): beta-1,3-N-acetylglucosaminyltransferase manic fringe [K05948; EC 2.4.1.222]
  NOTCH1 (104158795): LOW QUALITY PROTEIN: neurogenic locus notch homolog protein 1 [K02599]
  104168674: LOW QUALITY PROTEIN: neurogenic locus notch homolog protein 2-like [K20994]
  RBPJL (104166375): recombining binding protein suppressor of hairless-like protein [K06053]
  RBPJ (104155588): recombining binding protein suppressor of hairless [K06053]
  104157883: LOW QUALITY PROTEIN: transcription factor HES-1-like [K06054]
  104166138: transcription factor HES-5-like [K06055]
  104166139: transcription factor HES-5-like [K06055]
  HES5 (104166140): transcription factor HES-5 [K06055]
  HEY1 (104161419): hairy/enhancer-of-split related with YRPW motif protein 1 [K09091]
  HEYL (104169556): hairy/enhancer-of-split related with YRPW motif-like protein [K09091]
  104163555: segment polarity protein dishevelled homolog DVL-3 [K02353]
  DVL1 (104167742): segment polarity protein dishevelled homolog DVL-1 [K02353]
  NUMB (104165838): protein numb homolog [K06057]
  ITCH (104155367): E3 ubiquitin-protein ligase Itchy homolog isoform X1 [K05632; EC 2.3.2.26]
  DTX2 (104157353): probable E3 ubiquitin-protein ligase DTX2 [K06058; EC 2.3.2.27]
  DTX3L (104156200): E3 ubiquitin-protein ligase DTX3L [K06058; EC 2.3.2.27]
  ADAM17 (104162249): LOW QUALITY PROTEIN: disintegrin and metalloproteinase domain-containing protein 17 [K06059; EC 3.4.24.86]
  PSEN1 (104157995): presenilin-1 isoform X1 [K04505; EC 3.4.23.-]
  PSEN2 (104164712): presenilin-2 [K04522; EC 3.4.23.-]
  NCSTN (104155147): nicastrin [K06171]
  104166205: gamma-secretase subunit Aph-1b-like [K06172]
  APH1A (104154872): gamma-secretase subunit APH-1A [K06172]
  MAML1 (104159891): mastermind-like protein 1 [K06061]
  104168524: LOW QUALITY PROTEIN: CREB-binding protein-like [K04498; EC 2.3.1.48]
  KAT2B (104158591): histone acetyltransferase KAT2B [K06062; EC 2.3.1.48]
  SNW1 (104158233): SNW domain-containing protein 1 [K06063]
  104169342: C-terminal-binding protein 1 [K04496; EC 1.1.1.428]
  CTBP2 (104160090): LOW QUALITY PROTEIN: C-terminal-binding protein 2 [K04496; EC 1.1.1.428]
  CTBP1 (104155534): C-terminal-binding protein 1 [K04496; EC 1.1.1.428]
  TLE1 (104161124): transducin-like enhancer protein 1 [K04497]
  TLE4 (104161620): transducin-like enhancer protein 4 [K04497]
  NCOR2 (104159519): nuclear receptor corepressor 2 [K06065]
  104167486: corepressor interacting with RBPJ 1-like [K06066]
  104161160: LOW QUALITY PROTEIN: msx2-interacting protein-like [K25100]
  HDAC2 (104161298): histone deacetylase 2 [K06067; EC 3.5.1.98]
  HDAC1 (104155734): histone deacetylase 1 [K06067; EC 3.5.1.98]
  ATXN1 (104169057): LOW QUALITY PROTEIN: ataxin-1 [K23616]
  ATXN1L (104154543): LOW QUALITY PROTEIN: ataxin-1-like [K23616]

Name of this pathway: Notch signaling pathway - Cariama cristata (Red-legged seriema)
KEGG pathway ccri04330
Class: Environmental Information Processing > Signal transduction
